Fatty acid biosynthesis in Lactiplantibacillus xiangfangensis

Class: Lipid metabolism. Proteins placed by automatic annotation (unreviewed entries).

Member: beta-ketoacyl-[acyl-carrier-protein] synthase III (EC 2.3.1.180). Genes: fabH (IV64_GL000325, A0A0R2MEB5)
  malonyl-[ACP] + acetyl-CoA + H(+) = 3-oxobutanoyl-[ACP] + CO2 + CoA [RHEA:12080]
Other members. Genes: acpP (IV64_GL000537, A0A0R2M3N3), IV64_GL002675 (A0A0R2MHK2)
